One subsystem of AGORA2 Fusicatenibacter saccharivorans ERR1022437, a genome-scale metabolic model of Fusicatenibacter saccharivorans ERR1022437, version 2.01: 15 reactions and 22 genes.

reaction | equation | compartment | EC | gene rule | PMID
5-deoxyadenosine nuclosidase | 5-Deoxyadenosine + H2O -> 5-deoxyribose + Adenine | cytosol | - | - | -
acetylornithine transaminase | N(2)-acetyl-L-ornithine + 2-Oxoglutarate <-> 2-acetamido-5-oxopentanoate + L-glutamate | cytosol | 2.6.1.11 | ERR1022437.contigs.RAST.CDS.3463 or ERR1022437.contigs.RAST.CDS.1713 | -
glutamate 5-kinase | ATP + L-glutamate -> ADP + L-Glutamate 5-phosphate | cytosol | 2.7.2.11 | ERR1022437.contigs.RAST.CDS.3449 | -
Glutamate-5-semialdehyde dehydrogenase, reversible | L-Glutamate 5-phosphate + H+ + NADPH <-> L-Glutamate 5-semialdehyde + NADP+ + phosphate | cytosol | 1.2.1.41 | ERR1022437.contigs.RAST.CDS.2762 | -
ornithine transacetylase | N(2)-acetyl-L-ornithine + L-glutamate <-> N-acetyl-L-glutamate(2-) + Ornithine | cytosol | 2.3.1.35 | ERR1022437.contigs.RAST.CDS.1715 | -
acetylglutamate kinase | N-acetyl-L-glutamate(2-) + ATP -> N-acetyl-L-gamma-glutamyl phosphate(3-) + ADP | cytosol | 2.7.2.8 | ERR1022437.contigs.RAST.CDS.1714 | -
arginine decarboxylase | L-arginine + H+ -> agmatinium(2+) + CO2 | cytosol | 4.1.1.19 | ERR1022437.contigs.RAST.CDS.2987 | -
Agmantine deiminase | agmatinium(2+) + H2O -> N-Carbamoylputrescine + Ammonium | cytosol | 3.5.3.12 | ERR1022437.contigs.RAST.CDS.2036 | -
Carbamate kinase | ATP + CO2 + Ammonium <-> ADP + Carbamoyl phosphate + 2 H+ | cytosol | 2.7.2.2 | ERR1022437.contigs.RAST.CDS.2214 | -
L-Erythro-4-Hydroxyglutamate:2-Oxoglutarate Aminotransferase | 2-Oxoglutarate + erythro-4-hydroxy-L-glutamate(1-) -> 4-hydroxy-2-oxoglutarate(2-) + L-glutamate | cytosol | 2.6.1.1 | ERR1022437.contigs.RAST.CDS.3223 or ERR1022437.contigs.RAST.CDS.3485 | -
2-dehydro-3-deoxy-phosphogluconate aldolase | 4-hydroxy-2-oxoglutarate(2-) <-> glyoxylate + Pyruvate | cytosol | 4.1.2.14 | ERR1022437.contigs.RAST.CDS.3680 and ERR1022437.contigs.RAST.CDS.3680 | -
methylthioadenosine nucleosidase | 5-Methylthioadenosine + H2O -> 5-Methylthio-D-ribose + Adenine | cytosol | 3.2.2.16 | (ERR1022437.contigs.RAST.CDS.1060 or ERR1022437.contigs.RAST.CDS.3675) and (ERR1022437.contigs.RAST.CDS.1060 or ERR1022437.contigs.RAST.CDS.3675) | -
L-ProlineNADP+ 5-oxidoreductase | NADP+ + L-proline <-> 1-Pyrroline-5-carboxylate + 2 H+ + NADPH | cytosol | 1.5.1.2 | ERR1022437.contigs.RAST.CDS.2163 | -
L-ProlineNAD+ 5-Oxidoreductase | NAD+ + L-proline -> 1-Pyrroline-5-carboxylate + 2 H+ + NADH | cytosol | 1.5.1.2, 1.5.99.8 | ERR1022437.contigs.RAST.CDS.2163 | -
urease | H2O + 2 H+ + Urea -> CO2 + 2 Ammonium | cytosol | 3.5.1.5 | (ERR1022437.contigs.RAST.CDS.1521 and ERR1022437.contigs.RAST.CDS.1520 and ERR1022437.contigs.RAST.CDS.1519) or (ERR1022437.contigs.RAST.CDS.1523 and ERR1022437.contigs.RAST.CDS.1524 and ERR1022437.contigs.RAST.CDS.1526 and ERR1022437.contigs.RAST.CDS.1525) | -

Subsystem: Arginine and proline metabolism